One subsystem of EMBL GEMs Desulfurobacterium atlanticum DSM 15668, a genome-scale metabolic model of Desulfurobacterium atlanticum DSM 15668: 4 reactions and 2 genes.
The model file names no subsystems; reactions are grouped by the subsystem or pathway that their identifiers have in BiGG, VMH, KEGG or MetaCyc, so a group may be only a fragment of its pathway.

1. Nicotinamide ribonucleotide phosphohydrolase, EC 3.1.3.5
   H2O + NMN -> Phosphate + N Ribosylnicotinamide C11H15N2O5  (cytosol)
   Genes: WP_089322089.1

2. Purine nucleoside phosphorylase, EC 2.4.2.1
   Phosphate + N Ribosylnicotinamide C11H15N2O5 <-> H+ + Nicotinamide + Alpha-D-Ribose 1-phosphate  (cytosol)
   Genes: WP_089323675.1

3. Nicotinate D-ribonucleotide synthase (ATP), EC 2.7.1.173
   ATP + Nicotinate D-ribonucleoside -> ADP + H+ + Nicotinate D-ribonucleotide  (cytosol)
   Genes: WP_089322089.1

4. 5'-nucleotidase, EC 3.1.3.5
   H2O + Nicotinate D-ribonucleotide -> Phosphate + Nicotinate D-ribonucleoside  (cytosol)

Genes: WP_089322089.1, WP_089323675.1

Subsystem: NAD Metabolism